# Valine, leucine and isoleucine degradation - Cynara cardunculus var. scolymus (artichoke)
KEGG pathway ccav00280
Organism: Cynara cardunculus var. scolymus (artichoke) (Eukaryotes > Plants > Eudicots > Daisy family)
Projected from a reference pathway through KEGG orthologs, so not all of it need apply to this organism.
Class: Metabolism > Amino acid metabolism

Leucine degradation, leucine => acetoacetate + acetyl-CoA (module M00036, complete in this genome)
1) L-Leucine <=> 4-Methyl-2-oxopentanoate. L-Leucine + 2-Oxoglutarate <=> 4-Methyl-2-oxopentanoate + L-Glutamate (R01090, EC 2.6.1.42). Catalysed by branched-chain amino acid aminotransferase: 112503155, 112502463, 112521467.
2) 4-Methyl-2-oxopentanoate + Enzyme N6-(lipoyl)lysine => [Dihydrolipoyllysine-residue (2-methylpropanoyl)transferase] S-(3-methylbutanoyl)dihydrolipoyllysine. 4-Methyl-2-oxopentanoate + Thiamin diphosphate <=> 3-Methyl-1-hydroxybutyl-ThPP + CO2 (R07601, EC 1.2.4.4). Catalysed by 2-oxoisovalerate dehydrogenase E1 component subunit alpha: LOC112519881 (112519881), LOC112514734 (112514734), LOC112511227 (112511227), LOC112519488 (112519488); 2-oxoisovalerate dehydrogenase E1 component subunit beta: 112521519. Then: 3-Methyl-1-hydroxybutyl-ThPP + Enzyme N6-(lipoyl)lysine <=> [Dihydrolipoyllysine-residue (2-methylpropanoyl)transferase] S-(3-methylbutanoyl)dihydrolipoyllysine + Thiamin diphosphate (R07602, EC 1.2.4.4). Catalysed by 2-oxoisovalerate dehydrogenase E1 component subunit alpha: LOC112519881, LOC112514734, LOC112511227, LOC112519488; 2-oxoisovalerate dehydrogenase E1 component subunit beta: 112521519.
3) [Dihydrolipoyllysine-residue (2-methylpropanoyl)transferase] S-(3-methylbutanoyl)dihydrolipoyllysine => 3-Methylbutanoyl-CoA + Enzyme N6-(dihydrolipoyl)lysine. 3-Methylbutanoyl-CoA + Enzyme N6-(dihydrolipoyl)lysine <=> CoA + [Dihydrolipoyllysine-residue (2-methylpropanoyl)transferase] S-(3-methylbutanoyl)dihydrolipoyllysine (R04097, EC 2.3.1.168). Catalysed by 2-oxoisovalerate dehydrogenase E2 component (dihydrolipoyl transacylase): 112527700.
4) Enzyme N6-(dihydrolipoyl)lysine => Enzyme N6-(lipoyl)lysine. Enzyme N6-(dihydrolipoyl)lysine + NAD+ <=> Enzyme N6-(lipoyl)lysine + NADH + H+ (R07618, EC 1.8.1.4). Catalysed by dihydrolipoyl dehydrogenase: LOC112503495 (112503495), LOC112507058 (112507058), LOC112520783 (112520783).
5) From the product of step 3: 3-Methylbutanoyl-CoA => 3-Methylcrotonyl-CoA. 3-Methylbutanoyl-CoA + FAD <=> 3-Methylcrotonyl-CoA + FADH2 (R04095, EC 1.3.8.4, 1.3.8.7). Catalysed by acyl-CoA dehydrogenase: 112527445; isovaleryl-CoA dehydrogenase: 112509388, 112515228, 112511118.
6) 3-Methylcrotonyl-CoA => 3-Methylglutaconyl-CoA. ATP + 3-Methylcrotonyl-CoA + HCO3- <=> ADP + Orthophosphate + 3-Methylglutaconyl-CoA (R04138, EC 6.4.1.4). Catalysed by 3-methylcrotonyl-CoA carboxylase alpha subunit: 112512154; 3-methylcrotonyl-CoA carboxylase beta subunit: 112501010.
7) 3-Methylglutaconyl-CoA <=> (S)-3-Hydroxy-3-methylglutaryl-CoA. (S)-3-Hydroxy-3-methylglutaryl-CoA <=> 3-Methylglutaconyl-CoA + H2O (R02085, EC 4.2.1.18). Catalysed by methylglutaconyl-CoA hydratase: LOC112529435 (112529435).
8) (S)-3-Hydroxy-3-methylglutaryl-CoA => Acetoacetate. (S)-3-Hydroxy-3-methylglutaryl-CoA <=> Acetyl-CoA + Acetoacetate (R01360, EC 4.1.3.4). Catalysed by hydroxymethylglutaryl-CoA lyase: 112508498, 112512570, 112529234.

Further reactions
3-Methyl-2-oxobutanoic acid + Thiamin diphosphate => 2-Methyl-1-hydroxypropyl-ThPP. 3-Methyl-2-oxobutanoic acid + Thiamin diphosphate <=> 2-Methyl-1-hydroxypropyl-ThPP + CO2 (R07599, EC 1.2.4.4). Catalysed by 2-oxoisovalerate dehydrogenase E1 component subunit alpha: LOC112519881, LOC112514734, LOC112511227, LOC112519488; 2-oxoisovalerate dehydrogenase E1 component subunit beta: 112521519.
2-Methyl-1-hydroxypropyl-ThPP + Enzyme N6-(lipoyl)lysine <=> [Dihydrolipoyllysine-residue (2-methylpropanoyl)transferase] S-(2-methylpropanoyl)dihydrolipoyllysine + Thiamin diphosphate (R07600, EC 1.2.4.4). Catalysed by 2-oxoisovalerate dehydrogenase E1 component subunit alpha: LOC112519881, LOC112514734, LOC112511227, LOC112519488; 2-oxoisovalerate dehydrogenase E1 component subunit beta: 112521519.
(S)-3-Methyl-2-oxopentanoic acid + Thiamin diphosphate => 2-Methyl-1-hydroxybutyl-ThPP. (S)-3-Methyl-2-oxopentanoic acid + Thiamin diphosphate <=> 2-Methyl-1-hydroxybutyl-ThPP + CO2 (R07603, EC 1.2.4.4). Catalysed by 2-oxoisovalerate dehydrogenase E1 component subunit alpha: LOC112519881, LOC112514734, LOC112511227, LOC112519488; 2-oxoisovalerate dehydrogenase E1 component subunit beta: 112521519.
Enzyme N6-(lipoyl)lysine + 2-Methyl-1-hydroxybutyl-ThPP => [Dihydrolipoyllysine-residue (2-methylpropanoyl)transferase] S-(2-methylbutanoyl)dihydrolipoyllysine + Thiamin diphosphate. 2-Methyl-1-hydroxybutyl-ThPP + Enzyme N6-(lipoyl)lysine <=> [Dihydrolipoyllysine-residue (2-methylpropanoyl)transferase] S-(2-methylbutanoyl)dihydrolipoyllysine + Thiamin diphosphate (R07604, EC 1.2.4.4). Catalysed by 2-oxoisovalerate dehydrogenase E1 component subunit alpha: LOC112519881, LOC112514734, LOC112511227, LOC112519488; 2-oxoisovalerate dehydrogenase E1 component subunit beta: 112521519.
[Dihydrolipoyllysine-residue (2-methylpropanoyl)transferase] S-(2-methylbutanoyl)dihydrolipoyllysine => (S)-2-Methylbutanoyl-CoA + Enzyme N6-(dihydrolipoyl)lysine. (S)-2-Methylbutanoyl-CoA + Enzyme N6-(dihydrolipoyl)lysine <=> CoA + [Dihydrolipoyllysine-residue (2-methylpropanoyl)transferase] S-(2-methylbutanoyl)dihydrolipoyllysine (R03174, EC 2.3.1.168). Catalysed by 2-oxoisovalerate dehydrogenase E2 component (dihydrolipoyl transacylase): 112527700.
(S)-2-Methylbutanoyl-CoA => 2-Methylbut-2-enoyl-CoA. (S)-2-Methylbutanoyl-CoA + Acceptor <=> 2-Methylbut-2-enoyl-CoA + Reduced acceptor (R03172, EC 1.3.8.7). Catalysed by acyl-CoA dehydrogenase: 112527445.
2-Methylbut-2-enoyl-CoA => (2S,3S)-3-Hydroxy-2-methylbutanoyl-CoA. (2S,3S)-3-Hydroxy-2-methylbutanoyl-CoA <=> 2-Methylbut-2-enoyl-CoA + H2O (R04204, EC 4.2.1.17). Catalysed by enoyl-CoA hydratase: 112519175.
2-Methylacetoacetyl-CoA => Propanoyl-CoA + Acetyl-CoA. Propanoyl-CoA + Acetyl-CoA <=> CoA + 2-Methylacetoacetyl-CoA (R00927, EC 2.3.1.16). Catalysed by acetyl-CoA acyltransferase 1: 112512685, 112524980, 112520773.
Acetyl-CoA <=> Acetoacetyl-CoA. 2 Acetyl-CoA <=> CoA + Acetoacetyl-CoA (R00238, EC 2.3.1.16, 2.3.1.9). Catalysed by acetyl-CoA C-acetyltransferase: 112502041, 112506488, 112516590; acetyl-CoA acyltransferase 1: 112512685, 112524980, 112520773.
Acetyl-CoA + Acetoacetyl-CoA => (S)-3-Hydroxy-3-methylglutaryl-CoA. (S)-3-Hydroxy-3-methylglutaryl-CoA + CoA <=> Acetyl-CoA + H2O + Acetoacetyl-CoA (R01978, EC 2.3.3.10). Catalysed by hydroxymethylglutaryl-CoA synthase: 112527446, 112521008.
[Dihydrolipoyllysine-residue (2-methylpropanoyl)transferase] S-(2-methylpropanoyl)dihydrolipoyllysine => 2-Methylpropanoyl-CoA + Enzyme N6-(dihydrolipoyl)lysine. 2-Methylpropanoyl-CoA + Enzyme N6-(dihydrolipoyl)lysine <=> CoA + [Dihydrolipoyllysine-residue (2-methylpropanoyl)transferase] S-(2-methylpropanoyl)dihydrolipoyllysine (R02662, EC 2.3.1.168). Catalysed by 2-oxoisovalerate dehydrogenase E2 component (dihydrolipoyl transacylase): 112527700.
2-Methylpropanoyl-CoA => 2-Methylprop-2-enoyl-CoA. 2-Methylpropanoyl-CoA + Acceptor <=> 2-Methylprop-2-enoyl-CoA + Reduced acceptor (R02661, EC 1.3.8.7). Catalysed by acyl-CoA dehydrogenase: 112527445.
2-Methylprop-2-enoyl-CoA => (S)-3-Hydroxyisobutyryl-CoA. 2-Methylprop-2-enoyl-CoA + H2O <=> (S)-3-Hydroxyisobutyryl-CoA (R04224, EC 4.2.1.17). Catalysed by enoyl-CoA hydratase: 112519175.
(S)-3-Hydroxyisobutyryl-CoA => (S)-3-Hydroxyisobutyrate. (S)-3-Hydroxyisobutyryl-CoA + H2O <=> CoA + (S)-3-Hydroxyisobutyrate (R05064, EC 3.1.2.4). Catalysed by 3-hydroxyisobutyryl-CoA hydrolase: LOC112501613 (112501613), LOC112500005 (112500005), LOC112526364 (112526364), LOC112529372 (112529372), LOC112529575 (112529575), LOC112516148 (112516148), LOC112529075 (112529075), LOC112524832 (112524832).
(S)-3-Hydroxyisobutyrate <=> (S)-Methylmalonate semialdehyde. (S)-3-Hydroxyisobutyrate + NAD+ <=> (S)-Methylmalonate semialdehyde + NADH + H+ (R05066, EC 1.1.1.31). Catalysed by 3-hydroxyisobutyrate dehydrogenase: LOC112516929 (112516929), LOC112516120 (112516120); 3-hydroxyisobutyrate/3-hydroxypropionate dehydrogenase: 112512592.
(S)-Methylmalonate semialdehyde => Methylmalonate. (S)-Methylmalonate semialdehyde + NAD+ + H2O <=> Methylmalonate + NADH + H+ (R03869, EC 1.2.1.3). Catalysed by aldehyde dehydrogenase (NAD+): 112509698, 112502786, 112514659, 112515883, 112511498, 112510787, 112512809, 112520952, 112515215, 112519319; aldehyde dehydrogenase family 7 member A1: 112516483.
Methylmalonate => (R)-Methylmalonyl-CoA. Methylmalonate + CoA + ATP <=> (R)-Methylmalonyl-CoA + AMP + Diphosphate (R03383, EC 6.2.1.-). Catalysed by malonyl-CoA/methylmalonyl-CoA synthetase: 112510212.
3-Methylcrotonyl-CoA <=> 3-Hydroxyisovaleryl-CoA. 3-Hydroxyisovaleryl-CoA <=> 3-Methylcrotonyl-CoA + H2O (R04137, EC 4.2.1.17). Catalysed by enoyl-CoA hydratase: 112519175.
L-Valine <=> 3-Methyl-2-oxobutanoic acid. L-Valine + 2-Oxoglutarate <=> 3-Methyl-2-oxobutanoic acid + L-Glutamate (R01214, EC 2.6.1.42). Catalysed by branched-chain amino acid aminotransferase: 112503155, 112502463, 112521467.
(R)-3-Amino-2-methylpropanoate <=> 2-Methyl-3-oxopropanoate. (R)-3-Amino-2-methylpropanoate + Pyruvate <=> 2-Methyl-3-oxopropanoate + L-Alanine (R02050, EC 2.6.1.40). Catalysed by alanine-glyoxylate transaminase / (R)-3-amino-2-methylpropionate-pyruvate transaminase: 112507102, 112507831, 112514742.
2-Methyl-3-oxopropanoate => Propanoyl-CoA. 2-Methyl-3-oxopropanoate + CoA + NAD+ <=> Propanoyl-CoA + CO2 + NADH + H+ (R00922, EC 1.2.1.27). Catalysed by malonate-semialdehyde dehydrogenase (acetylating) / methylmalonate-semialdehyde dehydrogenase: 112505287, 112517180.
L-Isoleucine <=> (S)-3-Methyl-2-oxopentanoic acid. L-Isoleucine + 2-Oxoglutarate <=> (S)-3-Methyl-2-oxopentanoic acid + L-Glutamate (R02199, EC 2.6.1.42). Catalysed by branched-chain amino acid aminotransferase: 112503155, 112502463, 112521467.

Modules complete in this genome
Leucine degradation, leucine => acetoacetate + acetyl-CoA (M00036)
